L-methionine biosynthesis via salvage pathway in Prosthecobacter gellanilyticus

Class: Amino-acid biosynthesis. Proteins placed by automatic annotation (unreviewed entries).

Sub-pathway: S-methyl-5-thio-alpha-D-ribose 1-phosphate from S-methyl-5'-thioadenosine (phosphorylase route)
Step 1 of 1: S-methyl-5'-thioadenosine phosphorylase (EC 2.4.2.28). Genes: mtnP (BGE01nite_38640, A0A512MCV7)
  S-methyl-5'-thioadenosine + phosphate = 5-(methylsulfanyl)-alpha-D-ribose 1-phosphate + adenine [RHEA:11852]

Sub-pathway: L-methionine from S-methyl-5-thio-alpha-D-ribose 1-phosphate
Step 1 of 6: S-methyl-5-thioribose-1-phosphate isomerase (EC 5.3.1.23). Genes: mtnA (BGE01nite_08050, A0A512M447)
  5-(methylsulfanyl)-alpha-D-ribose 1-phosphate = 5-(methylsulfanyl)-D-ribulose 1-phosphate [RHEA:19989]
